Glycosaminoglycan biosynthesis - keratan sulfate - Pipistrellus kuhlii (Kuhl's pipistrelle)
KEGG pathway pkl00533
Organism: Pipistrellus kuhlii (Kuhl's pipistrelle) (Eukaryotes > Animals > Mammals > Chiroptera)
Derived from the reference map by orthology, which does not show that the pathway is active here.
Class: Metabolism > Glycan biosynthesis and metabolism

## Genes
  FUT8 (118716590): alpha-(1,6)-fucosyltransferase isoform X1 [K00717; EC 2.4.1.68]
  B3GNT2 (118717415): N-acetyllactosaminide beta-1,3-N-acetylglucosaminyltransferase 2 [K00741; EC 2.4.1.149]
  ST3GAL1 (118718648): CMP-N-acetylneuraminate-beta-galactosamide- alpha-2,3-sialyltransferase 1 [K00780; EC 2.4.3.2, 2.4.3.4]
  ST3GAL3 (118723806): CMP-N-acetylneuraminate-beta-1,4-galactoside alpha-2,3-sialyltransferase isoform X1 [K00781; EC 2.4.3.6]
  CHST1 (118713128): carbohydrate sulfotransferase 1 [K01022; EC 2.8.2.21]
  ST3GAL2 (118720596): CMP-N-acetylneuraminate-beta-galactosamide- alpha-2,3-sialyltransferase 2 [K03368; EC 2.4.3.2, 2.4.3.4]
  CHST2 (118723704): LOW QUALITY PROTEIN: carbohydrate sulfotransferase 2 [K04745; EC 2.8.2.-]
  CHST4 (118720473): carbohydrate sulfotransferase 4 [K04746; EC 2.8.2.-]
  B4GALT1 (118716413): beta-1,4-galactosyltransferase 1 isoform X1 [K07966; EC 2.4.1.22, 2.4.1.90, 2.4.1.38, 2.4.1.-]
  B4GALT2 (118722891): beta-1,4-galactosyltransferase 2 [K07967; EC 2.4.1.22, 2.4.1.90, 2.4.1.38, 2.4.1.-]
  B4GALT3 (118716891): beta-1,4-galactosyltransferase 3 [K07968; EC 2.4.1.90, 2.4.1.38, 2.4.1.-]
  B4GALT4 (118723891): beta-1,4-galactosyltransferase 4 isoform X1 [K07969; EC 2.4.1.90, 2.4.1.275, 2.4.1.-]
  B3GNT7 (118709396): UDP-GlcNAc:betaGal beta-1,3-N-acetylglucosaminyltransferase 7 [K09664; EC 2.4.1.-]
  118720761: carbohydrate sulfotransferase 6 [K09671; EC 2.8.2.-]
